7-cyano-7-deazaguanine biosynthesis in Saccharibacillus brassicae

Class: Purine metabolism. Proteins placed by automatic annotation (unreviewed entries).

Member: 6-carboxytetrahydropterin synthase (EC 4.1.2.50). Genes: queD (FFV09_16330, A0A4Y6UYR1)
  7,8-dihydroneopterin 3'-triphosphate + H2O = 6-carboxy-5,6,7,8-tetrahydropterin + triphosphate + acetaldehyde + 2 H(+) [RHEA:27966]
Member: 7-carboxy-7-deazaguanine synthase (EC 4.3.99.3). Genes: queE (FFV09_16325, A0A4Y6UX42)
  6-carboxy-5,6,7,8-tetrahydropterin + H(+) = 7-carboxy-7-carbaguanine + NH4(+) [RHEA:27974]
Member: 7-cyano-7-deazaguanine synthase (EC 6.3.4.20). Genes: queC (FFV09_16335, A0A4Y6V1Z9)
  7-carboxy-7-carbaguanine + NH4(+) + 2 ATP = 7-cyano-7-carbaguanine + 2 AMP + 2 diphosphate + 2 H(+) [RHEA:27982]
